A KEGG organism pathway
Organism: Populus trichocarpa (black cottonwood) (Eukaryotes > Plants > Eudicots > Willow family)
Genes are placed on KEGG's reference pathway by orthology. The organism may not use every step.

[Reaction sequence 1]
1. Palmitoyl-CoA => 3-Dehydrosphinganine. Palmitoyl-CoA + L-Serine <=> 3-Dehydrosphinganine + CoA + CO2 (R01281, EC 2.3.1.50). Catalysed by serine palmitoyltransferase: 18105569, 7454589, 7485168, 7486392.
2. 3-Dehydrosphinganine => Sphinganine. Sphinganine + NADP+ <=> 3-Dehydrosphinganine + NADPH + H+ (R02978, EC 1.1.1.102). Catalysed by 3-dehydrosphinganine reductase: 18102699.
3. Sphinganine => Dihydroceramide. Acyl-CoA + Sphinganine <=> CoA + Dihydroceramide (R06517, EC 2.3.1.291, 2.3.1.297). Catalysed by very-long-chain ceramide synthase: 18105715, 7466946, 7485944; ceramide synthase: 18097787, 7457532.
4. Dihydroceramide => N-Acylsphingosine. Dihydroceramide + 2 Ferrocytochrome b5 + Oxygen + 2 H+ <=> N-Acylsphingosine + 2 Ferricytochrome b5 + 2 H2O (R06519, EC 1.14.19.17). Catalysed by sphingolipid 4-desaturase/C4-monooxygenase: 18103006.
5. N-Acylsphingosine => Sphingosine. N-Acylsphingosine + H2O <=> Fatty acid + Sphingosine (R01494, EC 3.5.1.23). Catalysed by neutral ceramidase: 7468593, 7478556, 7487445, 7496882.

[Reaction sequence 2]
1. Sphingosine => Sphingosine 1-phosphate. Sphingosine + ATP <=> Sphingosine 1-phosphate + ADP (R01926, EC 2.7.1.91). Catalysed by sphingosine kinase: 7495267.
2. Sphingosine 1-phosphate => Ethanolamine phosphate. Sphingosine 1-phosphate <=> Ethanolamine phosphate + Hexadecenal (R06516, EC 4.1.2.27). Catalysed by sphinganine-1-phosphate aldolase: 7481207.

[Further reactions]
- Dihydroceramide => Sphinganine. Dihydroceramide + H2O <=> Fatty acid + Sphinganine (R06518, EC 3.5.1.23). Catalysed by dihydroceramidase: 112326086, 7495849; neutral ceramidase: 7468593, 7478556, 7487445, 7496882.
- Sphinganine => Sphinganine 1-phosphate. ATP + Sphinganine <=> ADP + Sphinganine 1-phosphate (R02976, EC 2.7.1.91). Catalysed by sphingosine kinase: 7495267.
- Sphinganine 1-phosphate => Ethanolamine phosphate. Sphinganine 1-phosphate <=> Ethanolamine phosphate + Hexadecanal (R02464, EC 4.1.2.27). Catalysed by sphinganine-1-phosphate aldolase: 7481207.
- Sphinganine => Phytosphingosine. Sphinganine + 2 Ferrocytochrome b5 + Oxygen + 2 H+ <=> Phytosphingosine + 2 Ferricytochrome b5 + H2O (R06525, EC 1.14.18.5). Catalysed by sphinganine C4-monooxygenase: 7480734, 7492502.
- Phytoceramide => Phytosphingosine. Phytoceramide + H2O <=> Fatty acid + Phytosphingosine (R06528, EC 3.5.1.23). Catalysed by neutral ceramidase: 7468593, 7478556, 7487445, 7496882.
- Dihydroceramide => Phytoceramide. Dihydroceramide + 2 Ferrocytochrome b5 + Oxygen + 2 H+ <=> Phytoceramide + 2 Ferricytochrome b5 + H2O (R06526, EC 1.14.18.5). Catalysed by sphinganine C4-monooxygenase: 7480734, 7492502.
- N-Acylsphingosine => Ceramide 1-phosphate. ATP + N-Acylsphingosine <=> ADP + Ceramide 1-phosphate (R01495, EC 2.7.1.138). Catalysed by ceramide kinase: 18098404.
- Digalactosylceramide => Galactosylceramide. Digalactosylceramide + H2O <=> Galactosylceramide + D-Galactose (R04019, EC 3.2.1.22). Catalysed by alpha-galactosidase: 18107910, 7455227, 7455509, 7459809, 7490809.
- Sphingosine => N-Acylsphingosine. Acyl-CoA + Sphingosine <=> CoA + N-Acylsphingosine (R01496, EC 2.3.1.291, 2.3.1.297). Catalysed by very-long-chain ceramide synthase: 18105715, 7466946, 7485944; ceramide synthase: 18097787, 7457532.
- Glucosylceramide => N-Acylsphingosine. Glucosylceramide + H2O <=> D-Glucose + N-Acylsphingosine (R01498, EC 3.2.1.45). Catalysed by non-lysosomal glucosylceramidase: 18098347, 18111124, 7455253, 7493203.
- Lactosylceramide => Glucosylceramide. Lactosylceramide + H2O <=> Glucosylceramide + D-Galactose (R03355, EC 3.2.1.23). Catalysed by beta-galactosidase: 7460240, 7476845; beta-galactosidase: 18096813.
- Gangliotriaosylceramide-II3 sulfate => Lactosylceramide sulfate. Gangliotriaosylceramide-II3 sulfate + H2O <=> Lactosylceramide sulfate + N-Acetyl-D-galactosamine (R12963, EC 3.2.1.52). Catalysed by hexosaminidase: 18095014, 18095016, 7458608, 7462126.
- Globoside => alpha-D-Galactosyl-(1->4)-beta-D-galactosyl-(1->4)-beta-D-glucosyl-(1<->1)-ceramide. alpha-D-Galactosyl-(1->4)-beta-D-galactosyl-(1->4)-beta-D-glucosyl-(1<->1)-ceramide + N-Acetyl-D-galactosamine <=> Globoside + H2O (R04184, EC 3.2.1.52). Catalysed by hexosaminidase: 18095014, 18095016, 7458608, 7462126.
- alpha-D-Galactosyl-(1->4)-beta-D-galactosyl-(1->4)-beta-D-glucosyl-(1<->1)-ceramide => Lactosylceramide. alpha-D-Galactosyl-(1->4)-beta-D-galactosyl-(1->4)-beta-D-glucosyl-(1<->1)-ceramide + H2O <=> D-Galactose + Lactosylceramide (R03618, EC 3.2.1.22). Catalysed by alpha-galactosidase: 18107910, 7455227, 7455509, 7459809, 7490809.
- D-Galactosyl-N-acetyl-D-galactosaminyl-(N-acetylneuraminyl)-D-galactosyl-D-glucosylceramide => N-Acetyl-D-galactosaminyl-(N-acetylneuraminyl)-D-galactosyl-D-glucosylceramide. D-Galactosyl-N-acetyl-D-galactosaminyl-(N-acetylneuraminyl)-D-galactosyl-D-glucosylceramide + H2O <=> N-Acetyl-D-galactosaminyl-(N-acetylneuraminyl)-D-galactosyl-D-glucosylceramide + D-Galactose (R04633, EC 3.2.1.23). Catalysed by beta-galactosidase: 18096813.
- N-Acetyl-D-galactosaminyl-(N-acetylneuraminyl)-D-galactosyl-D-glucosylceramide => GM3. N-Acetyl-D-galactosaminyl-(N-acetylneuraminyl)-D-galactosyl-D-glucosylceramide + H2O <=> GM3 + N-Acetyl-D-galactosamine (R04586, EC 3.2.1.52). Catalysed by hexosaminidase: 18095014, 18095016, 7458608, 7462126.
- GA1 => GA2. GA1 + H2O <=> GA2 + D-Galactose (R05112, EC 3.2.1.23). Catalysed by beta-galactosidase: 18096813.
- GA2 => Lactosylceramide. GA2 + H2O <=> Lactosylceramide + N-Acetyl-D-galactosamine (R03492, EC 3.2.1.52). Catalysed by hexosaminidase: 18095014, 18095016, 7458608, 7462126.
- D-Glucosylsphingosine => Sphingosine. D-Glucosylsphingosine + H2O <=> D-Glucose + Sphingosine (R13178, EC 3.2.1.45). Catalysed by non-lysosomal glucosylceramidase: 18098347, 18111124, 7455253, 7493203.

[Other genes on the map]
- 7482573: uncharacterized protein LOC7482573 [K12382]
- 7487357: uncharacterized protein LOC7487357 [K12382]

Name of this pathway: Sphingolipid metabolism - Populus trichocarpa (black cottonwood)
KEGG pathway pop00600
Class: Metabolism > Lipid metabolism

[Modules complete in this genome]
- Sphingosine biosynthesis (M00099)
- Sphingosine degradation (M00100)
- Ceramide biosynthesis (M00094)
